Organism: Sphingobium indicum BiD32. Proteins placed by automatic annotation (unreviewed entries).

Sub-pathway: UDP-N-acetyl-alpha-D-glucosamine from N-acetyl-alpha-D-glucosamine 1-phosphate
Step 1 of 1: UDP-N-acetylglucosamine diphosphorylase (EC 2.7.7.23); glucosamine-1-phosphate N-acetyltransferase (EC 2.3.1.157). Genes: glmU (EBBID32_18900, N1MLC9)
  N-acetyl-alpha-D-glucosamine 1-phosphate + UTP + H(+) = UDP-N-acetyl-alpha-D-glucosamine + diphosphate [RHEA:13509]
  alpha-D-glucosamine 1-phosphate + acetyl-CoA = N-acetyl-alpha-D-glucosamine 1-phosphate + CoA + H(+) [RHEA:13725]

Pathway: UDP-N-acetyl-alpha-D-glucosamine biosynthesis (nucleotide-sugar biosynthesis) in Sphingobium indicum BiD32.
